Pentose phosphate pathway in Bacillus chagannorensis DSM 18086
Subsystem of EMBL GEMs Bacillus chagannorensis DSM 18086, a genome-scale metabolic model of Bacillus chagannorensis DSM 18086. It holds 7 reactions and 7 genes.
The model file names no subsystems; reactions are grouped by the subsystem or pathway that their identifiers have in BiGG, VMH, KEGG or MetaCyc, so a group may be only a fragment of its pathway.

reaction | equation | compartment | EC | gene rule | PMID
Glucose 6 phosphate isomerase | D-Glucose 6-phosphate <=> Beta D glucose 6 phosphate | cytosol | 5.3.1.9 | WP_026697976.1 | -
Phosphogluconate dehydrogenase | 6-Phospho-D-gluconate + NADP+ => CO2 + NADPH + D-Ribulose 5-phosphate | cytosol | 1.1.1.44 | WP_026697529.1 | -
Ribulose 5-phosphate 3-epimerase | D-Ribulose 5-phosphate <=> D-Xylulose 5-phosphate | cytosol | 5.1.3.1 | WP_035210756.1 | -
Transketolase | Alpha-D-Ribose 5-phosphate + D-Xylulose 5-phosphate <=> Glyceraldehyde 3-phosphate + Sedoheptulose 7-phosphate | cytosol | 2.2.1.1 | WP_026696347.1 | -
Transaldolase | Glyceraldehyde 3-phosphate + Sedoheptulose 7-phosphate <=> D-Erythrose 4-phosphate + D-Fructose 6-phosphate | cytosol | 2.2.1.2 | WP_026698833.1 | -
Transketolase | D-Erythrose 4-phosphate + D-Xylulose 5-phosphate <=> D-Fructose 6-phosphate + Glyceraldehyde 3-phosphate | cytosol | 2.2.1.1 | WP_026696347.1 | -
Ribose-5-phosphate isomerase | Alpha-D-Ribose 5-phosphate <=> D-Ribulose 5-phosphate | cytosol | 5.3.1.6 | WP_026696823.1 or WP_026698851.1 | -

Genes: WP_026697976.1, WP_026697529.1, WP_035210756.1, WP_026696823.1, WP_026698851.1, WP_026698833.1, WP_026696347.1